Protein homeostasis > ubiquitin-proteasome system > ubiquitin-fold protein deconjugation > ubiquitin deconjugation
Triticum turgidum, MapMan bin assignment (PLAZA 5.0)

Identifier: 19.2.3.1
Parent bin: Protein homeostasis > ubiquitin-proteasome system > ubiquitin-fold protein deconjugation
Child terms with annotated genes: Protein homeostasis > ubiquitin-proteasome system > ubiquitin-fold protein deconjugation > ubiquitin deconjugation > UBP deubiquitinase activities (54); Protein homeostasis > ubiquitin-proteasome system > ubiquitin-fold protein deconjugation > ubiquitin deconjugation > OTU deubiquitinase activities (28); Protein homeostasis > ubiquitin-proteasome system > ubiquitin-fold protein deconjugation > ubiquitin deconjugation > UCH deubiquitinase activities (10)

Protein homeostasis > ubiquitin-proteasome system > ubiquitin-fold protein deconjugation > ubiquitin deconjugation > UBP deubiquitinase activities (54):
TRITD5Bv1G009000, TRITD5Bv1G158080, TRITD6Av1G097330, TRITD4Av1G076250, TRITD1Av1G226610, TRITD5Av1G151070, TRITD4Bv1G159070, TRITD6Av1G210460, TRITD2Bv1G150900, TRITD3Bv1G182790, TRITD4Av1G229170, TRITD4Bv1G176660, TRITD7Av1G122580, TRITD7Bv1G074820, TRITD2Av1G131720, TRITD2Bv1G045750, TRITD3Av1G122110, TRITD7Bv1G019540, TRITD4Bv1G206070, TRITD4Bv1G069730, TRITD5Av1G064860, TRITD5Bv1G058440, TRITD1Bv1G074200, TRITD3Av1G196060, TRITD2Bv1G160230,
TRITD4Bv1G097210, TRITD2Bv1G240530, TRITD2Av1G133710, TRITD6Av1G121180, TRITD7Av1G101800, TRITD2Bv1G118340, TRITD5Av1G166800, TRITD4Av1G114820, TRITD6Bv1G206620, TRITD1Bv1G224540, TRITD6Bv1G099010, TRITD7Bv1G074040, TRITD7Bv1G210380, TRITD2Bv1G125230, TRITD3Bv1G104960, TRITD7Bv1G073960, TRITD6Bv1G107260, TRITD1Av1G081170, TRITD4Av1G013520, TRITD5Bv1G140420, TRITD7Av1G101070, TRITD5Av1G011440, TRITD2Av1G195820, TRITD7Av1G260490, TRITD7Av1G101610,
TRITD7Bv1G090170, TRITD2Av1G183820, TRITD7Bv1G074780, TRITD2Av1G035810

Protein homeostasis > ubiquitin-proteasome system > ubiquitin-fold protein deconjugation > ubiquitin deconjugation > OTU deubiquitinase activities (28):
TRITD2Av1G177360, TRITD2Av1G180000, TRITD2Av1G283390, TRITD2Bv1G145490, TRITD2Bv1G251120, TRITD3Av1G231690, TRITD3Bv1G219030, TRITD4Av1G041080, TRITD4Av1G207350, TRITD4Bv1G129900, TRITD4Bv1G200510, TRITD5Av1G033380, TRITD5Av1G159500, TRITD5Av1G221570, TRITD5Bv1G031410, TRITD5Bv1G150700, TRITD5Bv1G219080, TRITD5Bv1G252040, TRITD6Av1G046530, TRITD6Av1G050390, TRITD6Av1G220580, TRITD6Bv1G059810, TRITD6Bv1G062880, TRITD6Bv1G221200, TRITD7Av1G106300,
TRITD7Av1G249750, TRITD7Bv1G079550, TRITD7Bv1G198280

Protein homeostasis > ubiquitin-proteasome system > ubiquitin-fold protein deconjugation > ubiquitin deconjugation > UCH deubiquitinase activities (10):
TRITD2Av1G232120 TRITD2Av1G281980 TRITD2Bv1G194060 TRITD2Bv1G248370 TRITD6Av1G053080 TRITD6Av1G155650 TRITD6Av1G222200 TRITD6Bv1G065140 TRITD6Bv1G141650 TRITD6Bv1G222800
